# Lipid metabolism > sphingolipid metabolism > ceramide biosynthesis > delta-4 sphingolipid desaturase (DSD)

Organism: Oryza sativa Japonica Group
Source: MapMan bin assignment (MapMan store resource 541)

Genes assigned to this bin (1):
- LOC4330104 (sphingolipid 4-desaturase DES1-like)

Identifier: 5.4.1.4
Parent bin: Lipid metabolism > sphingolipid metabolism > ceramide biosynthesis
